MapMan bin: RNA biosynthesis > organelle machinery
Species: Selaginella moellendorffii
Database: MapMan bin assignment (PLAZA 5.0)
Identifier: 15.6
Parent bin: RNA biosynthesis
Child terms with annotated genes: RNA biosynthesis > organelle machinery > RNA polymerase activities (20); RNA biosynthesis > organelle machinery > transcriptional regulation (17)

RNA biosynthesis > organelle machinery > RNA polymerase activities (20):
SMO086G0059, SMO353G0114, SMO086G0013, SMO356G0597, SMO145G0221, SMO164G0023, SMO086G0025, SMO331G0022, SMO347G0092, SMO137G0344, SMO367G1266, SMO356G0335, SMO358G0076, SMO367G1270, SMO146G0302, SMO367G1011, SMO161G0001, SMO146G0323, SMO147G0132, SMO168G0001

RNA biosynthesis > organelle machinery > transcriptional regulation (17):
- SMO115G0257
- SMO116G0319
- SMO117G0206
- SMO139G0112
- SMO169G0277
- SMO200G0110
- SMO200G0124
- SMO200G0243
- SMO209G0012
- SMO232G0021
- SMO343G0065
- SMO347G0224
- SMO353G0202
- SMO358G0083
- SMO364G0358
- SMO364G0854
- SMO367G0033
